# Ribosome - Pandoraea sputorum
KEGG pathway pspu03010
Organism: Pandoraea sputorum (Prokaryotes > Bacteria > Betaproteobacteria > Pandoraea)
Derived from the reference map by orthology, which does not show that the pathway is active here.
Only part of this genome's gene assignments is listed here.
Class: Genetic Information Processing > Translation

[Genes]
  rrf (NA29_01455): 5S ribosomal RNA [K01985]
  rrf (NA29_02985): 5S ribosomal RNA [K01985]
  rrf (NA29_09460): 5S ribosomal RNA [K01985]
  rrf (NA29_23135): 5S ribosomal RNA [K01985]
  NA29_02935: large subunit ribosomal protein L1 [K02863]
  NA29_02930: large subunit ribosomal protein L10 [K02864]
  NA29_02940: large subunit ribosomal protein L11 [K02867]
  NA29_08790: large subunit ribosomal protein L13 [K02871]
  NA29_02725: large subunit ribosomal protein L14 [K02874]
  NA29_02680: large subunit ribosomal protein L15 [K02876]
  NA29_02740: large subunit ribosomal protein L16 [K02878]
  NA29_02640: large subunit ribosomal protein L17 [K02879]
  NA29_02695: large subunit ribosomal protein L18 [K02881]
  NA29_19855: large subunit ribosomal protein L19 [K02884]
  NA29_02760: large subunit ribosomal protein L2 [K02886]
  NA29_13570: large subunit ribosomal protein L20 [K02887]
  NA29_01265: large subunit ribosomal protein L21 [K02888]
  NA29_02750: large subunit ribosomal protein L22 [K02890]
  NA29_02765: large subunit ribosomal protein L23 [K02892]
  NA29_02720: large subunit ribosomal protein L24 [K02895]
  NA29_06985: large subunit ribosomal protein L25 [K02897]
  NA29_01260: large subunit ribosomal protein L27 [K02899]
  NA29_23985: large subunit ribosomal protein L28 [K02902]
  NA29_02735: large subunit ribosomal protein L29 [K02904]
  NA29_02775: large subunit ribosomal protein L3 [K02906]
  NA29_02685: large subunit ribosomal protein L30 [K02907]
  NA29_13415: large subunit ribosomal protein L31 [K02909]
  NA29_25065: large subunit ribosomal protein L32 [K02911]
  NA29_23990: large subunit ribosomal protein L33 [K02913]
  NA29_04315: large subunit ribosomal protein L34 [K02914]
  NA29_13565: large subunit ribosomal protein L35 [K02916]
  NA29_02665: large subunit ribosomal protein L36 [K02919]
  NA29_02770: large subunit ribosomal protein L4 [K02926]
  NA29_02715: large subunit ribosomal protein L5 [K02931]
  NA29_02700: large subunit ribosomal protein L6 [K02933]
  NA29_02925: large subunit ribosomal protein L7/L12 [K02935]
  NA29_17715: large subunit ribosomal protein L9 [K02939]
  NA29_21930: small subunit ribosomal protein S1 [K02945]
  NA29_02780: small subunit ribosomal protein S10 [K02946]
  NA29_02655: small subunit ribosomal protein S11 [K02948]
  NA29_02800: small subunit ribosomal protein S12 [K02950]
  NA29_02660: small subunit ribosomal protein S13 [K02952]
  NA29_02710: small subunit ribosomal protein S14 [K02954]
  NA29_13355: small subunit ribosomal protein S15 [K02956]
  NA29_19870: small subunit ribosomal protein S16 [K02959]
  NA29_02730: small subunit ribosomal protein S17 [K02961]
  NA29_17720: small subunit ribosomal protein S18 [K02963]
  NA29_02755: small subunit ribosomal protein S19 [K02965]
  NA29_17405: small subunit ribosomal protein S2 [K02967]
  NA29_24230: small subunit ribosomal protein S20 [K02968]
  NA29_11935: small subunit ribosomal protein S21 [K02970]
  NA29_02745: small subunit ribosomal protein S3 [K02982]
  NA29_02650: small subunit ribosomal protein S4 [K02986]
  NA29_02690: small subunit ribosomal protein S5 [K02988]
  NA29_17730: small subunit ribosomal protein S6 [K02990]
  NA29_02795: small subunit ribosomal protein S7 [K02992]
  NA29_02705: small subunit ribosomal protein S8 [K02994]
  NA29_08795: small subunit ribosomal protein S9 [K02996]
